Pathway: Valine, leucine and isoleucine degradation - Hymenobacter canadensis
KEGG pathway hcw00280
Organism: Hymenobacter canadensis (Prokaryotes > Bacteria > Bacteroidota > Hymenobacter)
The steps and any description are KEGG's general ones. This genome's genes are matched to them by orthology.
Class: Metabolism > Amino acid metabolism

Leucine degradation, leucine => acetoacetate + acetyl-CoA (module M00036, partly present):
Step 1: L-Leucine <=> 4-Methyl-2-oxopentanoate. L-Leucine + 2-Oxoglutarate <=> 4-Methyl-2-oxopentanoate + L-Glutamate (R01090, EC 2.6.1.42). Catalysed by branched-chain amino acid aminotransferase: O3303_10330.
Step 2: 4-Methyl-2-oxopentanoate + Enzyme N6-(lipoyl)lysine => [Dihydrolipoyllysine-residue (2-methylpropanoyl)transferase] S-(3-methylbutanoyl)dihydrolipoyllysine. 4-Methyl-2-oxopentanoate + Thiamin diphosphate <=> 3-Methyl-1-hydroxybutyl-ThPP + CO2 (R07601, EC 1.2.4.4). Catalysed by 2-oxoisovalerate dehydrogenase E1 component: O3303_13570, O3303_06005. Then: 3-Methyl-1-hydroxybutyl-ThPP + Enzyme N6-(lipoyl)lysine <=> [Dihydrolipoyllysine-residue (2-methylpropanoyl)transferase] S-(3-methylbutanoyl)dihydrolipoyllysine + Thiamin diphosphate (R07602, EC 1.2.4.4). Catalysed by 2-oxoisovalerate dehydrogenase E1 component: O3303_13570, O3303_06005.
Step 3: [Dihydrolipoyllysine-residue (2-methylpropanoyl)transferase] S-(3-methylbutanoyl)dihydrolipoyllysine => 3-Methylbutanoyl-CoA + Enzyme N6-(dihydrolipoyl)lysine. Reaction R04097. No gene is listed for this step.
Step 4: Enzyme N6-(dihydrolipoyl)lysine => Enzyme N6-(lipoyl)lysine. Enzyme N6-(dihydrolipoyl)lysine + NAD+ <=> Enzyme N6-(lipoyl)lysine + NADH + H+ (R07618, EC 1.8.1.4). Catalysed by dihydrolipoyl dehydrogenase: lpdA (O3303_13405), lpdA (O3303_01075).
Step 5: From the product of step 3: 3-Methylbutanoyl-CoA => 3-Methylcrotonyl-CoA. Reaction R04095. No gene is listed for this step.
Step 6: 3-Methylcrotonyl-CoA => 3-Methylglutaconyl-CoA. ATP + 3-Methylcrotonyl-CoA + HCO3- <=> ADP + Orthophosphate + 3-Methylglutaconyl-CoA (R04138, EC 6.4.1.4). Catalysed by 3-methylcrotonyl-CoA carboxylase beta subunit: O3303_10670.
Step 7: 3-Methylglutaconyl-CoA <=> (S)-3-Hydroxy-3-methylglutaryl-CoA. (S)-3-Hydroxy-3-methylglutaryl-CoA <=> 3-Methylglutaconyl-CoA + H2O (R02085, EC 4.2.1.18). Catalysed by methylglutaconyl-CoA hydratase: O3303_01420.
Step 8: (S)-3-Hydroxy-3-methylglutaryl-CoA => Acetoacetate. (S)-3-Hydroxy-3-methylglutaryl-CoA <=> Acetyl-CoA + Acetoacetate (R01360, EC 4.1.3.4). Catalysed by hydroxymethylglutaryl-CoA lyase: O3303_04650.

Propanoyl-CoA metabolism, propanoyl-CoA => succinyl-CoA (module M00741, partly present):
Step 1: Propanoyl-CoA => (S)-Methylmalonyl-CoA. ATP + Propanoyl-CoA + HCO3- <=> ADP + Orthophosphate + (S)-Methylmalonyl-CoA (R01859, EC 6.4.1.3). Catalysed by propionyl-CoA carboxylase beta subunit: O3303_00505.
Step 2: (S)-Methylmalonyl-CoA <=> (R)-Methylmalonyl-CoA. (R)-Methylmalonyl-CoA <=> (S)-Methylmalonyl-CoA (R02765, EC 5.1.99.1). Catalysed by methylmalonyl-CoA/ethylmalonyl-CoA epimerase: mce (O3303_08375).
Step 3: (R)-Methylmalonyl-CoA <=> Succinyl-CoA (R00833, EC 5.4.99.2). Catalysed by methylmalonyl-CoA mutase: O3303_10500, scpA (O3303_10505).

Further reactions:
* L-Leucine <=> 4-Methyl-2-oxopentanoate. L-Leucine + H2O + NAD+ <=> 4-Methyl-2-oxopentanoate + Ammonia + NADH + H+ (R01088, EC 1.4.1.9). Catalysed by leucine dehydrogenase: O3303_15670.
* 3-Methyl-2-oxobutanoic acid + Thiamin diphosphate => 2-Methyl-1-hydroxypropyl-ThPP. 3-Methyl-2-oxobutanoic acid + Thiamin diphosphate <=> 2-Methyl-1-hydroxypropyl-ThPP + CO2 (R07599, EC 1.2.4.4). Catalysed by 2-oxoisovalerate dehydrogenase E1 component: O3303_13570, O3303_06005.
* 2-Methyl-1-hydroxypropyl-ThPP + Enzyme N6-(lipoyl)lysine <=> [Dihydrolipoyllysine-residue (2-methylpropanoyl)transferase] S-(2-methylpropanoyl)dihydrolipoyllysine + Thiamin diphosphate (R07600, EC 1.2.4.4). Catalysed by 2-oxoisovalerate dehydrogenase E1 component: O3303_13570, O3303_06005.
* (S)-3-Methyl-2-oxopentanoic acid + Thiamin diphosphate => 2-Methyl-1-hydroxybutyl-ThPP. (S)-3-Methyl-2-oxopentanoic acid + Thiamin diphosphate <=> 2-Methyl-1-hydroxybutyl-ThPP + CO2 (R07603, EC 1.2.4.4). Catalysed by 2-oxoisovalerate dehydrogenase E1 component: O3303_13570, O3303_06005.
* Enzyme N6-(lipoyl)lysine + 2-Methyl-1-hydroxybutyl-ThPP => [Dihydrolipoyllysine-residue (2-methylpropanoyl)transferase] S-(2-methylbutanoyl)dihydrolipoyllysine + Thiamin diphosphate. 2-Methyl-1-hydroxybutyl-ThPP + Enzyme N6-(lipoyl)lysine <=> [Dihydrolipoyllysine-residue (2-methylpropanoyl)transferase] S-(2-methylbutanoyl)dihydrolipoyllysine + Thiamin diphosphate (R07604, EC 1.2.4.4). Catalysed by 2-oxoisovalerate dehydrogenase E1 component: O3303_13570, O3303_06005.
* (S)-2-Methylbutanoyl-CoA => 2-Methylbut-2-enoyl-CoA. (S)-2-Methylbutanoyl-CoA + Acceptor <=> 2-Methylbut-2-enoyl-CoA + Reduced acceptor (R03172, EC 1.3.8.1). Catalysed by butyryl-CoA dehydrogenase: O3303_12470.
* 2-Methylacetoacetyl-CoA => Propanoyl-CoA + Acetyl-CoA. Propanoyl-CoA + Acetyl-CoA <=> CoA + 2-Methylacetoacetyl-CoA (R00927, EC 2.3.1.16). Catalysed by acetyl-CoA acyltransferase: O3303_17405.
* Acetyl-CoA <=> Acetoacetyl-CoA. 2 Acetyl-CoA <=> CoA + Acetoacetyl-CoA (R00238, EC 2.3.1.16, 2.3.1.9). Catalysed by acetyl-CoA C-acetyltransferase: O3303_03715; acetyl-CoA acyltransferase: O3303_17405.
* 2-Methylpropanoyl-CoA => 2-Methylprop-2-enoyl-CoA. 2-Methylpropanoyl-CoA + Acceptor <=> 2-Methylprop-2-enoyl-CoA + Reduced acceptor (R02661, EC 1.3.8.1). Catalysed by butyryl-CoA dehydrogenase: O3303_12470.
* (S)-Methylmalonate semialdehyde => Methylmalonate. (S)-Methylmalonate semialdehyde + NAD+ + H2O <=> Methylmalonate + NADH + H+ (R03869, EC 1.2.1.3). Catalysed by aldehyde dehydrogenase (NAD+): O3303_13325.
* Acetoacetate <=> Acetoacetyl-CoA. Succinyl-CoA + Acetoacetate <=> Succinate + Acetoacetyl-CoA (R00410, EC 2.8.3.5). Catalysed by 3-oxoacid CoA-transferase subunit A: O3303_09945; 3-oxoacid CoA-transferase subunit B: O3303_09955.
* L-Valine <=> 3-Methyl-2-oxobutanoic acid. L-Valine + 2-Oxoglutarate <=> 3-Methyl-2-oxobutanoic acid + L-Glutamate (R01214, EC 2.6.1.42). Catalysed by branched-chain amino acid aminotransferase: O3303_10330.
* L-Valine <=> 3-Methyl-2-oxobutanoic acid. L-Valine + H2O + NAD+ <=> 3-Methyl-2-oxobutanoic acid + Ammonia + NADH + H+ (R01434, EC 1.4.1.9). Catalysed by leucine dehydrogenase: O3303_15670.
* L-Isoleucine <=> (S)-3-Methyl-2-oxopentanoic acid. L-Isoleucine + 2-Oxoglutarate <=> (S)-3-Methyl-2-oxopentanoic acid + L-Glutamate (R02199, EC 2.6.1.42). Catalysed by branched-chain amino acid aminotransferase: O3303_10330.
